AGORA2 Bacteroides fragilis ERR2230137: Biotin metabolism
Organism: Bacteroides fragilis ERR2230137
4 reactions and 7 genes.

- L-alanine + proton + Pimeloyl-CoA <-> 8-Amino-7-oxononanoate + Carbon dioxide + Coenzyme A in the cytosol. 8-amino-7-oxononanoate synthase (EC 2.3.1.47), encoded by ERR2230137.contigs.RAST.CDS.1201.
- 8-Amino-7-oxononanoate + S-Adenosyl-L-methionine <-> S-Adenosyl-4-methylthio-2-oxobutanoate + 7,8-Diaminononanoate in the cytosol. adenosylmethionine-8-amino-7-oxononanoate transaminase (EC 2.6.1.62), encoded by ERR2230137.contigs.RAST.CDS.1202.
- ATP + Carbon dioxide + 7,8-Diaminononanoate -> ADP + Dethiobiotin + 3 proton + hydrogenphosphate in the cytosol. dethiobiotin synthase (EC 6.3.3.3), encoded by ERR2230137.contigs.RAST.CDS.1199.
- Holocarboxylase (biotin covalent bound to Lys residue of apoC) + ATP + Bicarbonate -> ADP + Carboxybiotin-carboxyl-carrier protein + proton + hydrogenphosphate in the cytosol. biotin-carboxyl-carrier-protein:carbon-dioxide ligase (ADP-forming), encoded by unknown gene and (ERR2230137.contigs.RAST.CDS.1210 or ERR2230137.contigs.RAST.CDS.3288) and unknown gene and (ERR2230137.contigs.RAST.CDS.1211 or ERR2230137.contigs.RAST.CDS.3289).

Genes: ERR2230137.contigs.RAST.CDS.1202, ERR2230137.contigs.RAST.CDS.1201, ERR2230137.contigs.RAST.CDS.1210, ERR2230137.contigs.RAST.CDS.3288, ERR2230137.contigs.RAST.CDS.1211, ERR2230137.contigs.RAST.CDS.3289, ERR2230137.contigs.RAST.CDS.1199